Organism: Secale cereale
Source: MapMan bin assignment (PLAZA 5.0)

Genes assigned to this bin (2):
- GWHGASIY032212
- GWHGASIY034149

MapMan bin: Photosynthesis > CAM/C4 photosynthesis > phosphoenolpyruvate (PEP) carboxylase activity > PEP carboxylase regulatory kinase (PPCK)
Identifier: 1.4.1.2
Parent bin: Photosynthesis > CAM/C4 photosynthesis > phosphoenolpyruvate (PEP) carboxylase activity
